Streptococcus pneumoniae TIGR4: transport reactions

Source: SPNE170187Cyc

Reactions:
- phosphoenolpyruvate [in] + a β-glucoside [out] => pyruvate [in] + a β-glucoside [in] (RXNHGN-3; location: plasma membrane (sensu Gram-positive Bacteria))
   enzyme: PTS system beta-glucosides-specific transporter subunit IIABC, encoded by SP_0577; located in cytoplasm; evidence: computational
- phosphoenolpyruvate [in] + lactose [out] <=> pyruvate [in] + lactose 6-phosphate [in] (RXNHGN-4; location: plasma membrane (sensu Gram-positive Bacteria))
   enzyme: PTS system lactose-specific transporter subunit IIBC, encoded by SP_0478; located in cytoplasm; evidence: computational
- phosphoenolpyruvate [in] + fructose [out] => pyruvate [in] + fructose [in] (RXNHGN-17; location: plasma membrane (sensu Gram-positive Bacteria))
   enzyme: PTS system fructose specific transporter subunit IIABC, encoded by SP_0877; located in cytoplasm; evidence: computational
- phosphoenolpyruvate [in] + lactose [out] <=> pyruvate [in] + lactose 6-phosphate [in] (RXNHGN-5; location: plasma membrane (sensu Gram-positive Bacteria))
   enzyme: PTS system lactose-specific transporter subunit IIA, encoded by SP_0476; located in cytoplasm; evidence: computational
- phosphoenolpyruvate [in] + cellobiose [out] <=> pyruvate [in] + 6-phospho-β-D-glucosyl-(1,4)-D-glucose [in] (RXNHGN-6; location: plasma membrane (sensu Gram-positive Bacteria))
   enzyme: PTS system cellobiose-specific transporter subunit IIC, encoded by SP_0474; located in cytoplasm; evidence: computational
- phosphoenolpyruvate [in] + lactose [out] <=> pyruvate [in] + lactose 6-phosphate [in] (RXNHGN-18; location: plasma membrane (sensu Gram-positive Bacteria))
   enzyme: predicted transporter of lactose, encoded by SP_1186 + SP_1185; evidence: computational
- phosphoenolpyruvate [in] + cellobiose [out] <=> pyruvate [in] + 6-phospho-β-D-glucosyl-(1,4)-D-glucose [in] (RXNHGN-8; location: plasma membrane (sensu Gram-positive Bacteria))
   enzyme: cellobiose phosphotransferase system IIC component, encoded by celD (SP_0310); located in cytoplasm; evidence: computational
- phosphoenolpyruvate [in] + D-mannitol [out] <=> pyruvate [in] + mannitol-1-phosphate [in] (RXNHGN-19; location: plasma membrane (sensu Gram-positive Bacteria))
   enzyme: predicted transporter of MANNITOL, encoded by SP_0396 + SP_0394; evidence: computational
- phosphoenolpyruvate [in] + cellobiose [out] <=> pyruvate [in] + 6-phospho-β-D-glucosyl-(1,4)-D-glucose [in] (RXNHGN-9; location: plasma membrane (sensu Gram-positive Bacteria))
   enzyme: cellobiose phosphotransferase system IIA component, encoded by celC (SP_0308); located in cytoplasm; evidence: computational
- phosphoenolpyruvate [in] + cellobiose [out] <=> pyruvate [in] + 6-phospho-β-D-glucosyl-(1,4)-D-glucose [in] (RXNHGN-10; location: plasma membrane (sensu Gram-positive Bacteria))
   enzyme: PTS system cellobiose transporter subunit IIB, encoded by celB (SP_0305); located in cytoplasm; evidence: computational
- phosphoenolpyruvate [in] + D-mannose [out] => pyruvate [in] + D-mannose [in] (RXNHGN-20; location: plasma membrane (sensu Gram-positive Bacteria))
   enzyme: predicted transporter of D-mannose, encoded by SP_0284 + SP_0283 + SP_0282; evidence: computational
- phosphoenolpyruvate [in] + L-ascorbate [out] <=> pyruvate [in] + L-ascorbate-6-phosphate [in] (RXNHGN-11; location: plasma membrane (sensu Gram-positive Bacteria))
   enzyme: PTS system ascorbate-specific transporter subunit IIC, encoded by ulaA (SP_2129); located in cytoplasm; evidence: computational
- phosphoenolpyruvate [in] + L-ascorbate [out] <=> pyruvate [in] + L-ascorbate-6-phosphate [in] (RXNHGN-14; location: plasma membrane (sensu Gram-positive Bacteria))
   enzyme: PTS system ascorbate-specific transporter subunit IIC, encoded by ulaA (SP_2038); located in cytoplasm; evidence: computational
- phosphoenolpyruvate [in] + trehalose [out] <=> pyruvate [in] + trehalose 6-phosphate [in] (RXNHGN-15; location: plasma membrane (sensu Gram-positive Bacteria))
   enzyme: trehalose PTS system, IIABC components, encoded by SP_1884; located in cytoplasm; evidence: computational
- H2O [in] + ATP [in] + a standard α amino acid [out] => phosphate [in] + ADP [in] + a standard α amino acid [in] (RXNHGN-1; location: plasma membrane (sensu Gram-positive Bacteria))
   enzyme: branched-chain amino acid ABC transporter substrate-binding protein, encoded by SP_0749; located in unknown space; evidence: computational
   enzyme: amino acid ABC transporter amino acid-binding protein, encoded by SP_0620, SP_1394; located in unknown space; evidence: computational
   enzyme: predicted ABC transporter of a standard alpha amino acid, encoded by SP_0824 + SP_0823, SP_0753 + SP_0752 + SP_0751 + SP_0750, SP_0711 + SP_0710 + SP_0709, SP_0610 + SP_0609 + SP_0608 + SP_0607, SP_0453 + SP_0452, SP_1502 + SP_1501 + SP_1500, SP_1461 + SP_1460, SP_1242 + SP_1241; evidence: computational
   enzyme: amino acid ABC transporter substrate-binding protein, encoded by SP_0112; located in unknown space; evidence: computational
   enzyme: amino acid ABC transporter ATP-binding protein, encoded by SP_0111; located in cytoplasm; evidence: computational
- H2O [in] + ATP [in] + a cation [out] => phosphate [in] + ADP [in] + a cation [in] (RXNHGN-2; location: plasma membrane (sensu Gram-positive Bacteria))
   enzyme: cation transporter E1-E2 family ATPase, encoded by SP_0729, SP_1551, SP_2101, SP_1623; located in cytoplasm; evidence: computational
- H2O [in] + ATP [in] + an oligopeptide [out] => phosphate [in] + ADP [in] + an oligopeptide [in] (RXNHGN-7; location: plasma membrane (sensu Gram-positive Bacteria))
   enzyme: oligopeptide ABC transporter oligopeptide-binding protein AliB, encoded by SP_1527; located in cell wall; evidence: computational
   enzyme: oligopeptide ABC transporter oligopeptide-binding protein AliA, encoded by SP_0366; located in cell wall; evidence: computational
   enzyme: predicted ABC transporter of an oligopeptide, encoded by SP_1890 + SP_1889 + SP_1888 + SP_1887; evidence: computational
   enzyme: oligopeptide ABC transporter oligopeptide-binding protein AmiA, encoded by SP_1891; located in cytoplasm; evidence: computational
- H2O [in] + ATP [in] + Co2+ [out] => phosphate [in] + ADP [in] + Co2+ [in] (RXNHGN-21; location: plasma membrane (sensu Gram-positive Bacteria))
   enzyme: predicted ATP-driven transporter of CO+2, encoded by cbiO (SP_2221) + cbiO (SP_2220); evidence: computational
- H2O [in] + ATP [in] + Zn2+ [out] => phosphate [in] + ADP [in] + Zn2+ [in] (RXNHGN-22; location: plasma membrane (sensu Gram-positive Bacteria))
   enzyme: predicted ABC transporter of ZN+2, encoded by SP_2171 + SP_2170 + SP_2169; evidence: computational
- H2O [in] + ATP [in] + Mn2+ [out] => phosphate [in] + ADP [in] + Mn2+ [in] (RXNHGN-23; location: plasma membrane (sensu Gram-positive Bacteria))
   enzyme: predicted ABC transporter of MN+2, encoded by SP_1650 + SP_1649 + SP_1648; evidence: computational
- H2O [in] + ATP [in] + putrescine [out] => phosphate [in] + ADP [in] + putrescine [in] (RXNHGN-24; location: plasma membrane (sensu Gram-positive Bacteria))
   enzyme: predicted ABC transporter of spermidine/putrescine, encoded by SP_1389 + SP_1388 + SP_1387 + SP_1386; evidence: computational
- H2O [in] + ATP [in] + spermidine [out] => phosphate [in] + ADP [in] + spermidine [in] (RXNHGN-25; location: plasma membrane (sensu Gram-positive Bacteria))
   enzyme: predicted ABC transporter of spermidine/putrescine, encoded by SP_1389 + SP_1388 + SP_1387 + SP_1386; evidence: computational
- H2O [in] + ATP [in] + a maltodextrin [out] => phosphate [in] + ADP [in] + a maltodextrin [in] (RXNHGN-12; location: plasma membrane (sensu Gram-positive Bacteria))
   enzyme: predicted ABC transporter of a maltodextrin, encoded by SP_2110 + SP_2109; evidence: computational
   enzyme: maltose/maltodextrin ABC transporter maltose/maltodextrin-binding protein, encoded by SP_2108; located in cytoplasm; evidence: computational
- H2O [in] + ATP [in] + β-maltose [out] => phosphate [in] + ADP [in] + β-maltose [in] (RXNHGN-13; location: plasma membrane (sensu Gram-positive Bacteria))
   enzyme: maltose/maltodextrin ABC transporter maltose/maltodextrin-binding protein, encoded by SP_2108; located in cytoplasm; evidence: computational
- H2O [in] + ATP [in] + a sugar [out] => phosphate [in] + ADP [in] + a sugar [in] (RXNHGN-16; location: plasma membrane (sensu Gram-positive Bacteria))
   enzyme: sugar ABC transporter ATP-binding protein, encoded by SP_1580; located in cytoplasm; evidence: computational
   enzyme: predicted ABC transporter of a sugar, encoded by SP_0848 + SP_0847 + SP_0846, SP_1897 + SP_1896 + SP_1895, SP_1682 + SP_1681; evidence: computational
   enzyme: sugar ABC transporter substrate-binding protein, encoded by SP_1683; located in unknown space; evidence: computational
- K+ [out] => K+ [in] (TRANS-RXN-143; location: plasma membrane (sensu Gram-positive Bacteria))
   enzyme: potassium transporter peripheral membrane protein, encoded by trkA (SP_0480); located in cytoplasm; evidence: computational
   enzyme: Trk family potassium uptake protein, encoded by SP_0479, SP_0079, SP_0078; located in cytoplasm; evidence: computational
- chloride [out] => chloride [in] (TRANS-RXN-139; location: plasma membrane (sensu Gram-positive Bacteria))
   enzyme: voltage-gated chloride channel family protein, encoded by SP_1157; located in cytoplasm; evidence: computational
- Mg2+ [out] => Mg2+ [in] (TRANS-RXN-141; location: plasma membrane (sensu Gram-positive Bacteria))
   enzyme: magnesium transporter CorA family protein, encoded by SP_0185; located in cytoplasm; evidence: computational
   enzyme: magnesium/cobalt transporter CorA, encoded by SP_1751; located in unknown space; evidence: computational
- H+ [out] + Na+ [out] => H+ [in] + Na+ [in] (TRANS-RXNHGN-1; location: plasma membrane (sensu Gram-positive Bacteria))
   enzyme: sodium-dependent transporter, encoded by SP_0737; located in cytoplasm; evidence: computational
   enzyme: sodium:solute symporter family protein, encoded by SP_1328; located in cytoplasm; evidence: computational
- H+ [out] + a standard α amino acid [out] => H+ [in] + a standard α amino acid [in] (TRANS-RXNHGN-2; location: plasma membrane (sensu Gram-positive Bacteria))
   enzyme: branched-chain amino acid transport system II carrier protein, encoded by SP_0626; located in cytoplasm; evidence: computational
   enzyme: amino acid permease, encoded by SP_1001; located in cytoplasm; evidence: computational
- Na+ [out] + phosphate [out] => Na+ [in] + phosphate [in] (TRANS-RXNHGN-3; location: plasma membrane (sensu Gram-positive Bacteria))
   enzyme: Na/Pi cotransporter II-like protein, encoded by SP_0496; located in cytoplasm; evidence: computational
- H+ [out] + uracil [out] => H+ [in] + uracil [in] (TRANS-RXN-132; location: plasma membrane (sensu Gram-positive Bacteria))
   enzyme: uracil permease, encoded by SP_1286; located in cytoplasm; evidence: computational
- Na+ [out] + L-alanine [out] => Na+ [in] + L-alanine [in] (TRANS-RXN-125; location: plasma membrane (sensu Gram-positive Bacteria))
   enzyme: sodium:alanine symporter family protein, encoded by SP_0408; located in cytoplasm; evidence: computational
- uracil [out] + xanthine [out] => uracil [in] + xanthine [in] (TRANS-RXNHGN-5; location: plasma membrane (sensu Gram-positive Bacteria))
   enzyme: xanthine/uracil permease, encoded by SP_0287; located in cytoplasm; evidence: computational
- H+ [out] + glycerol [out] => H+ [in] + glycerol [in] (TRANS-RXNHGN-7; location: plasma membrane (sensu Gram-positive Bacteria))
   enzyme: glycerol uptake facilitator protein, encoded by SP_1491, SP_2184; located in cytoplasm; evidence: computational
- xanthine [out] + H+ [out] => xanthine [in] + H+ [in] (RXN-5076; location: plasma membrane (sensu Gram-positive Bacteria))
   enzyme: xanthine permease, encoded by SP_1848; located in cytoplasm; evidence: computational
- formate [in] + oxalate [out] => formate [out] + oxalate [in] (TRANS-RXNHGN-10; location: plasma membrane (sensu Gram-positive Bacteria))
   enzyme: oxalate:formate antiporter, encoded by SP_1587; located in cytoplasm; evidence: computational
- a polysaccharide [out] => a polysaccharide [in] (TRANS-RXNHGN-4; location: plasma membrane (sensu Gram-positive Bacteria))
   enzyme: polysaccharide transporter, encoded by SP_0356; located in cytoplasm; evidence: computational
- a macrolide [in] => a macrolide [out] (TRANS-RXNHGN-6; location: plasma membrane (sensu Gram-positive Bacteria))
   enzyme: macrolide efflux protein, encoded by SP_0168; located in cytoplasm; evidence: computational
- choline [out] => choline [in] (TRANS-RXNHGN-8; location: plasma membrane (sensu Gram-positive Bacteria))
   enzyme: choline transporter, encoded by SP_1861, SP_1860; located in cytoplasm; evidence: computational
- a cation [in] => a cation [out] (TRANS-RXNHGN-9; location: plasma membrane (sensu Gram-positive Bacteria))
   enzyme: cation efflux family protein, encoded by SP_1552; located in cytoplasm; evidence: computational
   enzyme: cation efflux system protein, encoded by SP_1857; located in cytoplasm; evidence: computational
- Co2+ [out] => Co2+ [in] (TRANS-RXN-141A; location: plasma membrane (sensu Gram-positive Bacteria))
   enzyme: magnesium/cobalt transporter CorA, encoded by SP_1751; located in unknown space; evidence: computational
